A KEGG organism pathway
Organism: Petromyzon marinus (sea lamprey) (Eukaryotes > Animals > other Vertebrates > Jawless fishes)
The steps and any description are KEGG's general ones. This genome's genes are matched to them by orthology.

Interactions and regulation (reference wiring, genes placed by orthology):
- Key: -> activation, -| inhibition, => induced expression, =| repressed expression, --- binding, -+- dissociation, ..> indirect effect, -/- lost interaction, ... state change.
- NFS1 -> MPST
- MPST -> MOCS3
- CTU1 -> CTU2
- NFS1 -> MOCS3
- URM1 -> MOCS3
- 116942139 [MOCS2B] --- MOCS3; MOCS2

Genes:
- MPST (116949758): 3-mercaptopyruvate sulfurtransferase [K01011; EC 2.8.1.1, 2.8.1.2]
- 116942139: LOW QUALITY PROTEIN: molybdopterin synthase catalytic subunit-like [K03635; EC 2.8.1.12]
- NFS1 (116944108): cysteine desulfurase, mitochondrial [K04487; EC 2.8.1.7]
- MOCS3 (116939453): adenylyltransferase and sulfurtransferase MOCS3 [K11996; EC 2.7.7.80, 2.8.1.11]
- URM1 (116944970): ubiquitin related modifier 1 [K12161]
- CTU1 (116936837): cytoplasmic tRNA 2-thiolation protein 1 [K14168; EC 2.7.7.-]
- CTU2 (116957840): cytoplasmic tRNA 2-thiolation protein 2 [K14169]
- MOCS2 (116941960): molybdopterin synthase sulfur carrier subunit [K21232]

Name of this pathway: Sulfur relay system - Petromyzon marinus (sea lamprey)
KEGG pathway pmrn04122
Class: Genetic Information Processing > Folding, sorting and degradation

Ubiquitin and ubiquitin-like proteins (Ubls) are signalling messengers that control many cellular functions, such as cell proliferation, apoptosis, and DNA repair. It is suggested that Ub-protein modification evolved from prokaryotic sulfurtransfer systems. Molybdenum cofactor (Moco) and thiamin are sulfur-containing cofactors whose biosynthesis includes a key sulfur transfer step that uses unique sulfur carrier proteins, MoaD and ThiS. Ubiquitin, MoaD, and ThiS are all structurally related proteins whose C-termini are activated through adenylation by homologous E1-like enzymes. s2T biosynthesis may share similar chemistry with Moco and thiamin synthesis. In Saccharomyces cerevisiae, Urm1 and Uba4 function as part of a ubl protein conjugation system, though they have sequence homology to bacterial sulfur-transfer enzymes and the ability to function in sulfur transfer.
